Aminoacyl-tRNA synthetases in Thiolapillus brandeum Hiromi 1

Genome GCF_000828615.1 (Gammaproteobacteria); 22 of 26 orthologous groups present.

- AlaS, Alanyl-tRNA synthetase (COG0013; EC 6.1.1.7): TBH_RS10035 (WP_041068075.1, 875 aa)
- ArgS, Arginyl-tRNA synthetase (COG0018; EC 6.1.1.19): TBH_RS00260 (WP_041064145.1, 586 aa)
- AspS, Aspartyl-tRNA synthetase (COG0173; EC 6.1.1.12): TBH_RS11640 (WP_041068516.1, 595 aa)
- CysS, Cysteinyl-tRNA synthetase (COG0215; EC 6.1.1.16): TBH_RS06850 (WP_041070486.1, 461 aa)
- GatA, Asp-tRNAAsn/Glu-tRNAGln amidotransferase A subunit or related amidase (COG0154; EC 6.3.5.7): TBH_RS01390 (WP_144375432.1, 483 aa)
- GatB, Asp-tRNAAsn/Glu-tRNAGln amidotransferase B subunit (COG0064): TBH_RS01395 (WP_041064623.1, 481 aa)
- GatC, Asp-tRNAAsn/Glu-tRNAGln amidotransferase C subunit (COG0721): TBH_RS01385 (WP_041064618.1, 95 aa)
- GlyS, Glycyl-tRNA synthetase beta subunit (COG0751; EC 6.1.1.14): TBH_RS00040 (WP_041064041.1, 690 aa)
- GlyQ, Glycyl-tRNA synthetase alpha subunit (COG0752; EC 6.1.1.14): TBH_RS00045 (WP_041064044.1, 304 aa)
- HisS, Histidyl-tRNA synthetase (COG0124; EC 6.1.1.21): TBH_RS09820 (WP_041068004.1, 424 aa)
- IleS, Isoleucyl-tRNA synthetase (COG0060; EC 6.1.1.5): TBH_RS05315 (WP_041066259.1, 938 aa)
- LeuS, Leucyl-tRNA synthetase (COG0495; EC 6.1.1.4): TBH_RS14145 (WP_041071408.1, 849 aa)
- LysU, Lysyl-tRNA synthetase (class II) (COG1190; EC 6.1.1.6): TBH_RS06075 (WP_041066572.1, 493 aa)
- MetG, Methionyl-tRNA synthetase (COG0143; EC 6.1.1.10): TBH_RS10785 (WP_041068269.1, 672 aa)
- PheS, Phenylalanyl-tRNA synthetase alpha subunit (COG0016; EC 6.1.1.20): TBH_RS06750 (WP_041066842.1, 337 aa)
- PheT, Phenylalanyl-tRNA synthetase beta subunit (COG0072; EC 6.1.1.20): TBH_RS06755 (WP_041066845.1, 792 aa)
- ProS, Prolyl-tRNA synthetase (COG0442; EC 6.1.1.15): TBH_RS12255 (WP_041068744.1, 569 aa)
- SerS, Seryl-tRNA synthetase (COG0172; EC 6.1.1.11): TBH_RS06710 (WP_041066824.1, 425 aa)
- TrpS, Tryptophanyl-tRNA synthetase (COG0180; EC 6.1.1.2): TBH_RS05140 (WP_041066168.1, 405 aa)
- TyrS, Tyrosyl-tRNA synthetase (COG0162; EC 6.1.1.1): TBH_RS13745 (WP_041069361.1, 401 aa)
- ThrS, Threonyl-tRNA synthetase (COG0441; EC 6.1.1.3): TBH_RS06730 (WP_041066830.1, 636 aa)
- ValS, Valyl-tRNA synthetase (COG0525; EC 6.1.1.9): TBH_RS06475 (WP_041066734.1, 937 aa)
Not found in this genome: AsnS (COG0017), GRS1 (COG0423), LysS (COG1384), SepRS (COG2024)
